A KEGG organism pathway
Organism: Urechidicola croceus (Prokaryotes > Bacteria > Bacteroidota > Urechidicola)
Derived from the reference map by orthology, which does not show that the pathway is active here.
Only part of this genome's gene assignments is listed here.

[Reactions]
* Enoylglutaryl-[acp] methyl ester => Glutaryl-[acp] methyl ester. Enoylglutaryl-[acp] methyl ester + NADPH + H+ <=> Glutaryl-[acp] methyl ester + NADP+ (R10118, EC 1.3.1.10). Catalysed by enoyl-[acyl-carrier protein] reductase I: LPB138_00155.
* Enoylpimeloyl-[acp] methyl ester => Pimeloyl-[acyl-carrier protein] methyl ester. Enoylpimeloyl-[acp] methyl ester + NADPH + H+ <=> Pimeloyl-[acyl-carrier protein] methyl ester + NADP+ (R10122, EC 1.3.1.10). Catalysed by enoyl-[acyl-carrier protein] reductase I: LPB138_00155.
* Dethiobiotin => Biotin. Dethiobiotin + Sulfur donor + 2 S-Adenosyl-L-methionine + 2 e- + 2 H+ <=> Biotin + 2 L-Methionine + 2 5'-Deoxyadenosine (R01078, EC 2.8.1.6). Catalysed by biotin synthase: LPB138_09655.

The pathway described above: Biotin metabolism - Urechidicola croceus
KEGG pathway lul00780
Class: Metabolism > Metabolism of cofactors and vitamins

[Modules complete in this genome]
* Biotin biosynthesis, pimeloyl-ACP/CoA => biotin (M00123)
